Organism: Setaria viridis
Source: MapMan bin assignment (PLAZA 5.0)

Genes assigned to this bin (1):
- LOC117835902 (NAD(P)H-quinone oxidoreductase subunit S, chloroplastic)

MapMan bin: Photosynthesis > photophosphorylation > chlororespiration > NADH dehydrogenase-like (NDH) complex > electron donor-binding subcomplex E > component NdhS
Identifier: 1.1.8.1.5.1
Parent bin: Photosynthesis > photophosphorylation > chlororespiration > NADH dehydrogenase-like (NDH) complex > electron donor-binding subcomplex E
